Organism: Hordeum vulgare
Source: MapMan bin assignment (PLAZA 5.0)

Genes assigned to this bin (1):
- Horvu_MOREX_5H01G227900

MapMan bin: Protein translocation > endoplasmic reticulum > co-translational insertion system > SRP (signal recognition particle) complex > component SRP68
Identifier: 23.3.1.1.6
Parent bin: Protein translocation > endoplasmic reticulum > co-translational insertion system > SRP (signal recognition particle) complex
